Regulation of CDH1 Expression and Function

Organism: Mus musculus
Source: Reactome R-MMU-9764265

Inferred computationally, by protein orthology, from the curated human pathway; names of forms and residue numbers follow that pathway's proteins.

References, PMID: 28507022, 16751808, 22850631, 20053763, 10662767, 38045551, 25276428, 31547193

Parent pathway: Regulation of Expression and Function of Type I Classical Cadherins
Sub-pathways:
- Regulation of CDH1 Gene Transcription
- Regulation of CDH1 posttranslational processing and trafficking to plasma membrane
- Regulation of CDH1 Function

Genes (sub-pathways included) (133): Adrm1, Arhgap32, Banp, Canx, Cbll1, Cdh1, Csnk2a1, Csnk2a2, Csnk2b, Ctbp1, Ctbp2, Ctnna1, Ctnnb1, Ctnnd1, Ctsb, Ctsl, Ctss, Dad1, Ddost, Dnm2, Dnttip1, Eed, Eps15, Ezh2, Furin, Fyn, Ganab, H2ab1, H2ab2, H2ab3, H2ac1, H2ac10, H2ac11, H2ac12, H2ac13, H2ac15, H2ac20, H2ac22, H2ac23, H2ac4, H2ac6, H2ac7, H2ac8, H2aj, H2ax, H2az2, H2bc1, H2bc12, H2bc18, H2bc21, H2bc22, H2bc26, H2bc27, H2bc3, H2bc4, H2bc7, H2bc9, H3-3a, H3c1, H3c2, H4c1, Hdac1, Hdac2, Hist1h2ap, Hist2h2aa1, Jup, Kdm1a, Kmt5a, Mdm2, Mogs, Mtbp, Ost4, Ostc, Pcsk6, Pcsk7, Pip5k1c, Pomt1, Pomt2, Prkcsh, Psma1, Psma2, Psma3, Psma4, Psma5, Psma6, Psma7, Psmb1, Psmb2, Psmb3, Psmb4, Psmb5, Psmb6, Psmb7, Psmc1, Psmc2, Psmc3, Psmc4, Psmc5, Psmc6, Psmd1, Psmd11, Psmd12, Psmd13, Psmd14, Psmd2, Psmd3, Psmd6, Psmd7, Psmd8, Rack1, Rbbp4, Rbbp7, Rpn1, Rpn2, Rps27a, Sec11a, Sec11c, Smarca4, Spcs1, Spcs2, Spcs3, Src, Stt3a, Suz12, Tle1, Tmem258, Twist1, Uba52, Ubb, Ubc, Vcl, Zeb1, Zmym2